Organism: Pseudomonas simiae. Proteins placed by automatic annotation (unreviewed entries).

Other members. Genes: efp (PS417_08480, A0A1N7U707)

Pathway: polypeptide chain elongation (protein biosynthesis) in Pseudomonas simiae.
